One subsystem of Gut microbiome atlas model msp_0137, a genome-scale metabolic model of unclassified Prevotella (metagenomic species pangenome msp_0137): 3 reactions.
The model file names no subsystems; reactions are grouped by the subsystem or pathway that their identifiers have in BiGG, VMH, KEGG or MetaCyc, so a group may be only a fragment of its pathway.

- 2 NADPH + 2 H+ + Trinitrotoluene -> H2O + 2 NADP + 4-Hydroxylamino-2,6-dinitrotoluene in the cytosol. rxn07804 (EC 1.-.-.-), no gene assigned.
- 2 NADH + 2 H+ + Trinitrotoluene -> H2O + 2 NAD + 4-Hydroxylamino-2,6-dinitrotoluene in the cytosol. rxn07807 (EC 1.-.-.-), no gene assigned.
- 2 NADH + 2 H+ + Trinitrotoluene <-> H2O + 2 NAD + 2-Hydroxylamino-4,6-dinitrotoluene in the cytosol. rxn07832 (EC 1.-.-.-), no gene assigned.

Subsystem: Nitrotoluene degradation